Asparagine biosynthesis in Desulfococcus multivorans DSM 2059

Genome GCF_002009335.2 (Thermodesulfobacteriota); 1 of 2 orthologous groups present.

- AsnB, Asparagine synthetase B (glutamine-hydrolyzing) (COG0367; EC 6.3.5.4): B2D07_RS07290 (WP_020876003.1, 597 aa)
  L-aspartate + L-glutamine + ATP + H2O = L-asparagine + L-glutamate + AMP + diphosphate + H(+)
Not found in this genome: AsnA (COG2502)
